Lipid IV(A) biosynthesis in Burkholderia gladioli BSR3

Class: Glycolipid biosynthesis. Proteins placed by automatic annotation (unreviewed entries).

Sub-pathway: lipid IV(A) from (3R)-3-hydroxytetradecanoyl-[acyl-carrier-protein] and UDP-N-acetyl-alpha-D-glucosamine
Step 1 of 6: acyl-[acyl-carrier-protein]--UDP-N-acetylglucosamine O-acyltransferase (EC 2.3.1.129). Genes: lpxA (bgla_1g25560, F2LFL0)
  a (3R)-hydroxyacyl-[ACP] + UDP-N-acetyl-alpha-D-glucosamine = a UDP-3-O-[(3R)-3-hydroxyacyl]-N-acetyl-alpha-D-glucosamine + holo-[ACP] [RHEA:67812]
Step 2 of 6: UDP-3-O-acyl-N-acetylglucosamine deacetylase (EC 3.5.1.108). Genes: lpxC (bgla_1g05060, F2L7J4), lpxC (bgla_1g07090, F2LAL4)
  a UDP-3-O-[(3R)-3-hydroxyacyl]-N-acetyl-alpha-D-glucosamine + H2O = a UDP-3-O-[(3R)-3-hydroxyacyl]-alpha-D-glucosamine + acetate [RHEA:67816]
Step 4 of 6: UDP-2,3-diacylglucosamine diphosphatase (EC 3.6.1.54). Genes: lpxH (bgla_1g26560, F2L8P8)
  UDP-2-N,3-O-bis[(3R)-3-hydroxytetradecanoyl]-alpha-D-glucosamine + H2O = 2-N,3-O-bis[(3R)-3-hydroxytetradecanoyl]-alpha-D-glucosaminyl 1-phosphate + UMP + 2 H(+) [RHEA:25213]
Step 6 of 6: tetraacyldisaccharide 4'-kinase (EC 2.7.1.130). Genes: lpxK (bgla_1g32520, F2L8T0)
  a lipid A disaccharide + ATP = a lipid IVA + ADP + H(+) [RHEA:67840]
